One subsystem of AGORA2 Clostridium sphenoides JCM 1415, a genome-scale metabolic model of Clostridium sphenoides JCM 1415, version 2.01: 8 reactions and 8 genes.

1. acyl-carrier protein synthase, EC 2.7.8.7
   apoprotein + CoA → acyl carrier protein + H+ + adenosine 3,5-bismonophosphate(4-)  (cytosol)

2. 2 dehydropantoate 2 reductase, EC 1.1.1.169
   2-Dehydropantoate + H+ + NADPH ⇌ NADP+ + (R)-Pantoate  (cytosol)
   Genes: BMX69_RS08695 or (BMX69_RS13435 or BMX69_RS18445)

3. Pantothenate Kinase, EC 2.7.1.33
   ATP + (R)-Pantothenate → D-4-Phosphopantothenate + ADP + H+  (cytosol)
   Genes: BMX69_RS09540 or BMX69_RS19685

4. Phosphopantothenate-Cysteine Ligase, EC 6.3.2.-, 6.3.2.5
   D-4-Phosphopantothenate + ATP + L-cysteine → N-((R)-4-Phosphopantothenoyl)-L-cysteine + AMP + H+ + Diphosphate  (cytosol)
   Genes: BMX69_RS09535

5. Phosphopantothenoylcysteine Decarboxylase, EC 4.1.1.36
   N-((R)-4-Phosphopantothenoyl)-L-cysteine + H+ → CO2 + Pantetheine 4-phosphate  (cytosol)
   Genes: BMX69_RS09535 and BMX69_RS09535

6. Phosphopantetheine Adenylyltransferase (Ec 2.7.7.3)
   ATP + H+ + Pantetheine 4-phosphate → Dephospho-CoA + Diphosphate  (cytosol)
   Genes: BMX69_RS07115

7. Dephospho Coenzyme A Kinase, EC 2.7.1.24
   ATP + Dephospho-CoA → ADP + CoA + H+  (cytosol)
   Genes: BMX69_RS06610

8. (R)-4-Phosphopantothenate:L-Cysteine Ligase Ec:6.3.2.5
   D-4-Phosphopantothenate + CTP + L-cysteine → N-((R)-4-Phosphopantothenoyl)-L-cysteine + CMP + H+ + Diphosphate  (cytosol)
   Genes: BMX69_RS09535

Subsystem: CoA synthesis